Protein biosynthesis > organelle machinery > mitochondrial ribosome > large ribosomal subunit proteome > component mtRPL33
Miscanthus sinensis, MapMan bin assignment (PLAZA 5.0)

Identifier: 17.7.1.1.28
Parent bin: Protein biosynthesis > organelle machinery > mitochondrial ribosome > large ribosomal subunit proteome

Genes assigned to this bin (2):
- Misin16G198600
- Misin17G202200
